Polar auxin transport

Organism: Beta vulgaris
Source: Plant Reactome R-BVU-8858053; GO: auxin polar transport (GO:0009926)

Inferred computationally, by protein orthology, from the curated rice pathway; names of forms and residue numbers follow that pathway's proteins.

Parent pathway: Auxin transport; Root gravitropism

Steps (the source gives no order; links and order are inferred where one step's product is used by another):

Step 1: Auxin efflux transport (plasma membrane)
IAA(-) [cytosol] → IAA(-) [periplasmic space]
Catalyst: (PIN) Auxin efflux transporter [plasma membrane], auxin efflux transmembrane transporter activity
Where:
  IAA(-) = indole-3-acetate
  (PIN) Auxin efflux transporter = any of LOC104890220, LOC104908377, LOC104900930
Next: step 2

Step 2: Auxin influx transport (plasma membrane)
IAA(-) [periplasmic space] → IAA(-) [cytosol]
Catalyst: Homologues of YSL15 [plasma membrane], iron-nicotianamine transmembrane transporter activity
Where:
  Homologues of YSL15 = any of LOC104888175, LOC104892614, LOC104892615
Next: step 1

Members (6): LOC104888175, LOC104890220, LOC104892614, LOC104892615, LOC104900930, LOC104908377